Glutathione biosynthesis in Burkholderia plantarii

Class: Sulfur metabolism. Proteins placed by automatic annotation (unreviewed entries).

Sub-pathway: glutathione from L-cysteine and L-glutamate
Step 1 of 2: glutamate--cysteine ligase (EC 6.3.2.2). Genes: gshA (BGL_1c36160, A0A0B6RXG9)
  L-cysteine + L-glutamate + ATP = gamma-L-glutamyl-L-cysteine + ADP + phosphate + H(+) [RHEA:13285]
Step 2 of 2: glutathione synthase (EC 6.3.2.3). Genes: gshB (BGL_1c33610, A0A0B6S3H5)
  gamma-L-glutamyl-L-cysteine + glycine + ATP = glutathione + ADP + phosphate + H(+) [RHEA:13557]
